Thiamine diphosphate biosynthesis in Enhydrobacter aerosaccus

Class: Cofactor biosynthesis. Proteins placed by automatic annotation (unreviewed entries).

Sub-pathway: thiamine phosphate from 4-amino-2-methyl-5-diphosphomethylpyrimidine and 4-methyl-5-(2-phosphoethyl)-thiazole
Step 1 of 1: thiamine phosphate synthase (EC 2.5.1.3). Genes: SAMN02745126_02667 (A0A1T4P9X4)
  4-methyl-5-(2-phosphooxyethyl)-thiazole + 4-amino-2-methyl-5-(diphosphooxymethyl)pyrimidine + H(+) = thiamine phosphate + diphosphate [RHEA:22328]
  2-(2-carboxy-4-methylthiazol-5-yl)ethyl phosphate + 4-amino-2-methyl-5-(diphosphooxymethyl)pyrimidine + 2 H(+) = thiamine phosphate + CO2 + diphosphate [RHEA:47848]
  2-[(2R,5Z)-2-carboxy-4-methylthiazol-5(2H)-ylidene]ethyl phosphate + 4-amino-2-methyl-5-(diphosphooxymethyl)pyrimidine + 2 H(+) = thiamine phosphate + CO2 + diphosphate [RHEA:47844]

Sub-pathway: thiamine diphosphate from thiamine phosphate
Step 1 of 1: thiamine-phosphate kinase (EC 2.7.4.16). Genes: thiL (SAMN02745126_01485, A0A1T4LD84)
  thiamine phosphate + ATP = thiamine diphosphate + ADP [RHEA:15913]

Not placed at a step:
Member: phosphomethylpyrimidine synthase (EC 4.1.99.17). Genes: thiC (SAMN02745126_02945, A0A1T4PP90)
  5-amino-1-(5-phospho-beta-D-ribosyl)imidazole + S-adenosyl-L-methionine = 4-amino-2-methyl-5-(phosphooxymethyl)pyrimidine + CO + 5'-deoxyadenosine + formate + L-methionine + 3 H(+) [RHEA:24840]
Member: thiazole synthase (EC 2.8.1.10). Genes: thiG (SAMN02745126_02668, A0A1T4P8M1)
  [ThiS sulfur-carrier protein]-C-terminal-Gly-aminoethanethioate + 2-iminoacetate + 1-deoxy-D-xylulose 5-phosphate = [ThiS sulfur-carrier protein]-C-terminal Gly-Gly + 2-[(2R,5Z)-2-carboxy-4-methylthiazol-5(2H)-ylidene]ethyl phosphate + 2 H2O + H(+) [RHEA:26297]
Other members. Genes: SAMN02745126_00746 (A0A1T4K5Y6)
